EMBL GEMs Halomonas korlensis CGMCC 1 6981: Transport, Inner Membrane
Organism: Halomonas korlensis CGMCC 1 6981
154 reactions and 60 genes.
The model file names no subsystems; reactions are grouped by the subsystem or pathway that their identifiers have in BiGG, VMH, KEGG or MetaCyc, so a group may be only a fragment of its pathway.

1. 2-Acyl-sn-glycero-3-phosphoethanolamine (n-C12:0) transporter via facilitated diffusion (periplasm)
   2-Acyl-sn-glycero-3-phosphoethanolamine (n-C12:0) [periplasm] → 2-Acyl-sn-glycero-3-phosphoethanolamine (n-C12:0) [cytosol]

2. 2-Acyl-sn-glycero-3-phosphoethanolamine (n-C14:0) transporter via facilitated diffusion (periplasm)
   2-Acyl-sn-glycero-3-phosphoethanolamine (n-C14:0) [periplasm] → 2-Acyl-sn-glycero-3-phosphoethanolamine (n-C14:0) [cytosol]

3. 2-Acyl-sn-glycero-3-phosphoethanolamine (n-C14:1) transporter via facilitated diffusion (periplasm)
   2-Acyl-sn-glycero-3-phosphoethanolamine (n-C14:1) [periplasm] → 2-Acyl-sn-glycero-3-phosphoethanolamine (n-C14:1) [cytosol]

4. 2-Acyl-sn-glycero-3-phosphoethanolamine (n-C16:0) transporter via facilitated diffusion (periplasm)
   2-Acyl-sn-glycero-3-phosphoethanolamine (n-C16:0) [periplasm] → 2-Acyl-sn-glycero-3-phosphoethanolamine (n-C16:0) [cytosol]

5. 2-Acyl-sn-glycero-3-phosphoethanolamine (n-C16:1) transporter via facilitated diffusion (periplasm)
   2-Acyl-sn-glycero-3-phosphoethanolamine (n-C16:1) [periplasm] → 2-Acyl-sn-glycero-3-phosphoethanolamine (n-C16:1) [cytosol]

6. 2-Acyl-sn-glycero-3-phosphoethanolamine (n-C18:0) transporter via facilitated diffusion (periplasm)
   2-Acyl-sn-glycero-3-phosphoethanolamine (n-C18:0) [periplasm] → 2-Acyl-sn-glycero-3-phosphoethanolamine (n-C18:0) [cytosol]

7. 2-Acyl-sn-glycero-3-phosphoethanolamine (n-C18:1) transporter via facilitated diffusion (periplasm)
   2-Acyl-sn-glycero-3-phosphoethanolamine (n-C18:1) [periplasm] → 2-Acyl-sn-glycero-3-phosphoethanolamine (n-C18:1) [cytosol]

8. 2-Acyl-sn-glycero-3-phosphoglycerol (n-C12:0) transporter via facilitated diffusion (periplasm)
   2-Acyl-sn-glycero-3-phosphoglycerol (n-C12:0) [periplasm] → 2-Acyl-sn-glycero-3-phosphoglycerol (n-C12:0) [cytosol]

9. 2-Acyl-sn-glycero-3-phosphoglycerol (n-C14:0) transporter via facilitated diffusion (periplasm)
   2-Acyl-sn-glycero-3-phosphoglycerol (n-C14:0) [periplasm] → 2-Acyl-sn-glycero-3-phosphoglycerol (n-C14:0) [cytosol]

10. 2-Acyl-sn-glycero-3-phosphoglycerol (n-C14:1) transporter via facilitated diffusion (periplasm)
   2-Acyl-sn-glycero-3-phosphoglycerol (n-C14:1) [periplasm] → 2-Acyl-sn-glycero-3-phosphoglycerol (n-C14:1) [cytosol]

11. 2-Acyl-sn-glycero-3-phosphoglycerol (n-C16:0) transporter via facilitated diffusion (periplasm)
   2-Acyl-sn-glycero-3-phosphoglycerol (n-C16:0) [periplasm] → 2-Acyl-sn-glycero-3-phosphoglycerol (n-C16:0) [cytosol]

12. 2-Acyl-sn-glycero-3-phosphoglycerol (n-C16:1) transporter via facilitated diffusion (periplasm)
   2-Acyl-sn-glycero-3-phosphoglycerol (n-C16:1) [periplasm] → 2-Acyl-sn-glycero-3-phosphoglycerol (n-C16:1) [cytosol]

13. 2-Acyl-sn-glycero-3-phosphoglycerol (n-C18:0) transporter via facilitated diffusion (periplasm)
   2-Acyl-sn-glycero-3-phosphoglycerol (n-C18:0) [periplasm] → 2-Acyl-sn-glycero-3-phosphoglycerol (n-C18:0) [cytosol]

14. 2-Acyl-sn-glycero-3-phosphoglycerol (n-C18:1) transporter via facilitated diffusion (periplasm)
   2-Acyl-sn-glycero-3-phosphoglycerol (n-C18:1) [periplasm] → 2-Acyl-sn-glycero-3-phosphoglycerol (n-C18:1) [cytosol]

15. 2DHGLCNkt tpp
   H+ [periplasm] + 2-Dehydro-D-gluconate [periplasm] → H+ [cytosol] + 2-Dehydro-D-gluconate [cytosol]

16. 3-hydroxypropionate transport via proton symport (periplasm)
   3-Hydroxypropanoate [cytosol] + H+ [cytosol] → 3-Hydroxypropanoate [periplasm] + H+ [periplasm]

17. Na+/Isovalerate symport (periplasm)
   Sodium [periplasm] + 3-Methylbutanoic acid [periplasm] → Sodium [cytosol] + 3-Methylbutanoic acid [cytosol]
   Genes: WP_089796667.1

18. 4-hydroxybenzoaldehyde transport in via proton symport  (periplasm)
   H+ [periplasm] + 4-Hydroxybenzaldehyde [periplasm] → H+ [cytosol] + 4-Hydroxybenzaldehyde [cytosol]

19. 4 hydroxyphenylacetate transport in via proton symport periplasm
   H+ [periplasm] + 4-Hydroxyphenylacetate [periplasm] → H+ [cytosol] + 4-Hydroxyphenylacetate [cytosol]

20. 4-hydroxy-L-threonine transport
   H+ [periplasm] + 4-Hydroxy-L-threonine [periplasm] ⇌ 4-Hydroxy-L-threonine [cytosol] + H+ [cytosol]

21. Acetoacetate transport via proton symport  (periplasm)
   Acetoacetate [periplasm] + H+ [periplasm] ⇌ Acetoacetate [cytosol] + H+ [cytosol]
   Genes: WP_089796451.1

22. Acetaldehyde reversible transport (periplasm)
   Acetaldehyde [periplasm] ⇌ Acetaldehyde [cytosol]
   Genes: none (spontaneous)

23. O-Acetyl-L-serine export via facilitated transport
   O-Acetyl-L-serine [cytosol] → O-Acetyl-L-serine [periplasm]
   Genes: WP_089795200.1 or WP_089796911.1

24. Acetate reversible transport via proton symport (periplasm)
   Acetate [periplasm] + H+ [periplasm] ⇌ Acetate [cytosol] + H+ [cytosol]
   Genes: WP_089796667.1

25. Na+/Acetate symport (periplasm)
   Acetate [periplasm] + Sodium [periplasm] ⇌ Acetate [cytosol] + Sodium [cytosol]
   Genes: WP_089796667.1

26. Adenine transport via proton symport (reversible) (periplasm)
   Adenine [periplasm] + H+ [periplasm] ⇌ Adenine [cytosol] + H+ [cytosol]
   Genes: WP_089792108.1

27. L-alanine transport in via proton symport (periplasm)
   L-Alanine [periplasm] + H+ [periplasm] → L-Alanine [cytosol] + H+ [cytosol]

28. Allantoin transport in via proton symport (periplasm)
   Allantoin [periplasm] + H+ [periplasm] ⇌ Allantoin [cytosol] + H+ [cytosol]
   Genes: WP_089796039.1

29. Arsenite transporter via sodium antiport (periplasm)
   Arsenite [cytosol] + Sodium [periplasm] → Sodium [cytosol] + Arsenite [periplasm]
   Genes: WP_089792484.1

30. Beta-alanine transport in via proton symport (periplasm)
   Beta-Alanine [periplasm] + H+ [periplasm] → Beta-Alanine [cytosol] + H+ [cytosol]

31. Butanol transport via proton symport (periplasm)
   H+ [periplasm] + Butanol [periplasm] ⇌ H+ [cytosol] + Butanol [cytosol]

32. Butyrate transport via proton symport, reversible (periplasm)
   Butyrate (n-C4:0) [periplasm] + H+ [periplasm] ⇌ Butyrate (n-C4:0) [cytosol] + H+ [cytosol]
   Genes: WP_089796451.1 or WP_089796667.1

33. Butyrate transport via sodium symport (periplasm)
   Butyrate (n-C4:0) [periplasm] + Sodium [periplasm] → Butyrate (n-C4:0) [cytosol] + Sodium [cytosol]
   Genes: WP_089796667.1

34. Benzyl alcohol transport in via proton symport (periplasm)
   H+ [periplasm] + Benzyl alcohol [periplasm] → H+ [cytosol] + Benzyl alcohol [cytosol]

35. Calcium transport via ABC system (periplasm), EC 3.6.3.8
   ATP [cytosol] + H2O [cytosol] + Calcium [periplasm] → ADP [cytosol] + Calcium [cytosol] + H+ [cytosol] + Phosphate [cytosol]
   Genes: WP_089791986.1

36. Choline transport via ABC system (periplasm)
   ATP [cytosol] + H2O [cytosol] + Choline [periplasm] → ADP [cytosol] + Choline [cytosol] + H+ [cytosol] + Phosphate [cytosol]
   Genes: (WP_089797383.1 and WP_089797385.1 and WP_089797387.1) or (WP_089797383.1 and WP_089797387.1 and WP_089797389.1) or (WP_089796878.1 and WP_089796879.1 and WP_089796880.1 and WP_089796881.1)

37. Choline transport via proton symport (periplasm)
   Choline [periplasm] + H+ [periplasm] → Choline [cytosol] + H+ [cytosol]
   Genes: WP_089796922.1

38. Chitobiose transport via PEP:Pyr PTS (periplasm)
   Phosphoenolpyruvate [cytosol] + N,N'-diacetylchitobiose [periplasm] → Diacetylchitobiose-6-phosphate [cytosol] + Pyruvate [cytosol]
   Genes: WP_089795236.1

39. Pyruvate reversible transport via proton symport (periplasm)
   H+ [periplasm] + Pyruvate [periplasm] ⇌ H+ [cytosol] + Pyruvate [cytosol]
   Genes: WP_089796667.1

40. CO2 transporter via diffusion (periplasm)
   CO2 [periplasm] ⇌ CO2 [cytosol]
   Genes: none (spontaneous)

41. Conyferyl alcohol transport via diffusion   periplasm
   Coniferol [periplasm] ⇌ Coniferol [cytosol]

42. L-carnitine transport via ABC system (periplasm)
   ATP [cytosol] + H2O [cytosol] + L-Carnitine [periplasm] → ADP [cytosol] + L-Carnitine [cytosol] + H+ [cytosol] + Phosphate [cytosol]
   Genes: (WP_089797383.1 and WP_089797385.1 and WP_089797387.1) or (WP_089797383.1 and WP_089797387.1 and WP_089797389.1)

43. L-carnitine outward transport (H+ antiport)
   L-Carnitine [periplasm] + H+ [periplasm] ⇌ L-Carnitine [cytosol] + H+ [cytosol]

44. Copper transport via ABC system (periplasm), EC 3.6.3.4
   ATP [cytosol] + H2O [cytosol] + Cu2+ [periplasm] → ADP [cytosol] + Cu2+ [cytosol] + H+ [cytosol] + Phosphate [cytosol]
   Genes: WP_089792375.1

45. Cyanate transport via proton symport (periplasm)
   Cyanate [periplasm] + H+ [periplasm] → Cyanate [cytosol] + H+ [cytosol]
   Genes: WP_089792025.1

46. D-lactate transport via proton symport (periplasm)
   H+ [periplasm] + D-Lactate [periplasm] ⇌ H+ [cytosol] + D-Lactate [cytosol]

47. Ethanol reversible transport via diffusion (periplasm)
   Ethanol [periplasm] ⇌ Ethanol [cytosol]
   Genes: none (spontaneous)

48. Fatty-acid--CoA ligase (isobutanoate transport via vectoral Co-A coupling)
   ATP [cytosol] + CoA [cytosol] + H+ [periplasm] + Isobutyrate [periplasm] → AMP [cytosol] + H+ [cytosol] + Diphosphate [cytosol] + Isobutyryl-CoA [cytosol]

49. Formaldehyde transport via diffusion (periplasm)
   Formaldehyde [periplasm] ⇌ Formaldehyde [cytosol]
   Genes: none (spontaneous)

50. Iron (II) transport via ABC system (GTP) (periplasm)
   GTP [cytosol] + H2O [cytosol] + Fe2+ [periplasm] → Fe2+ [cytosol] + GDP [cytosol] + H+ [cytosol] + Phosphate [cytosol]
   Genes: WP_089796817.1

51. Iron (III) transport via ABC system (GTP) (periplasm)
   GTP [cytosol] + H2O [cytosol] + Fe3+ [periplasm] → Fe3+ [cytosol] + GDP [cytosol] + H+ [cytosol] + Phosphate [cytosol]
   Genes: WP_089796817.1

52. Enterochelin transport2 via ABC system periplasm
   ATP [cytosol] + Enterochelin [cytosol] + H2O [cytosol] → ADP [cytosol] + H+ [cytosol] + Phosphate [cytosol] + Enterochelin [periplasm]
   Genes: WP_089797355.1

53. Ferrioxamine E fe transport via ABC system periplasm
   ATP [cytosol] + H2O [cytosol] + Ferrioxamine-E-fe [periplasm] → ADP [cytosol] + H+ [cytosol] + Phosphate [cytosol] + Ferrioxamine-E-fe [cytosol]

54. Ferrioxamine E facilitated transport periplasm
   Ferrioxamine-E [periplasm] ⇌ Ferrioxamine-E [cytosol]

55. D-fructuronate transport via proton symport, reversible (periplasm)
   D-Fructuronate [periplasm] + H+ [periplasm] ⇌ D-Fructuronate [cytosol] + H+ [cytosol]

56. Sn-glycerol-3-phosphocholine transport via ABC system (periplasm)
   ATP [cytosol] + H2O [cytosol] + Sn-Glycero-3-phosphocholine [periplasm] → ADP [cytosol] + Sn-Glycero-3-phosphocholine [cytosol] + H+ [cytosol] + Phosphate [cytosol]

57. Sn-glycerol-3-phosphoethanolamine transport via ABC system (periplasm)
   ATP [cytosol] + H2O [cytosol] + Sn-Glycero-3-phosphoethanolamine [periplasm] → ADP [cytosol] + Sn-Glycero-3-phosphoethanolamine [cytosol] + H+ [cytosol] + Phosphate [cytosol]

58. Sn-glycerol-3-phosphoglycerol transport via ABC system (periplasm)
   ATP [cytosol] + H2O [cytosol] + Glycerophosphoglycerol [periplasm] → ADP [cytosol] + Glycerophosphoglycerol [cytosol] + H+ [cytosol] + Phosphate [cytosol]

59. Sn-glycerol-3-phosphoethanolamine transport via ABC system (periplasm)
   ATP [cytosol] + H2O [cytosol] + Sn-Glycero-3-phospho-1-inositol [periplasm] → ADP [cytosol] + Sn-Glycero-3-phospho-1-inositol [cytosol] + H+ [cytosol] + Phosphate [cytosol]

60. Sn-glycerol-3-phosphoserine transport via ABC system (periplasm)
   ATP [cytosol] + H2O [cytosol] + Glycerophosphoserine [periplasm] → ADP [cytosol] + Glycerophosphoserine [cytosol] + H+ [cytosol] + Phosphate [cytosol]

61. L-galactonate transport via proton symport (periplasm)
   L-Galactonate [periplasm] + H+ [periplasm] → L-Galactonate [cytosol] + H+ [cytosol]

62. D-galactonate transport via proton symport (periplasm)
   D-Galactonate [periplasm] + H+ [periplasm] → D-Galactonate [cytosol] + H+ [cytosol]

63. D-galactarte transport via proton symport, reversible (periplasm)
   D-Galactarate [periplasm] + H+ [periplasm] ⇌ D-Galactarate [cytosol] + H+ [cytosol]

64. Galactitol transport via PEP:Pyr PTS (periplasm)
   Phosphoenolpyruvate [cytosol] + Galactitol [periplasm] → Galactitol 1-phosphate [cytosol] + Pyruvate [cytosol]

65. D-galacturonate transport via proton symport, reversible (periplasm)
   D-Galacturonate [periplasm] + H+ [periplasm] ⇌ D-Galacturonate [cytosol] + H+ [cytosol]
   Genes: WP_089792799.1

66. D-glucarate transport via proton symport, reversible (periplasm)
   D-Glucarate [periplasm] + H+ [periplasm] ⇌ D-Glucarate [cytosol] + H+ [cytosol]

67. D-glucuronate transport via proton symport, reversible (periplasm)
   D-Glucuronate [periplasm] + H+ [periplasm] ⇌ D-Glucuronate [cytosol] + H+ [cytosol]
   Genes: WP_089792799.1

68. L-glutamine transport via ABC system (periplasm), EC 3.6.3.21
   ATP [cytosol] + H2O [cytosol] + L-Glutamine [periplasm] → ADP [cytosol] + L-Glutamine [cytosol] + H+ [cytosol] + Phosphate [cytosol]
   Genes: WP_089793723.1 and WP_089793726.1 and WP_089793860.1

69. Glycine betaine transport via ABC system (periplasm)
   ATP [cytosol] + H2O [cytosol] + Glycine betaine [periplasm] → ADP [cytosol] + Glycine betaine [cytosol] + H+ [cytosol] + Phosphate [cytosol]
   Genes: (WP_089796878.1 and WP_089796879.1) or (WP_089797383.1 and WP_089797385.1 and WP_089797387.1) or (WP_089797383.1 and WP_089797387.1 and WP_089797389.1) or (WP_089796878.1 and WP_089796879.1 and WP_089796880.1 and WP_089796881.1)

70. Sn-Glycerol 2-phosphate transport via ABC system (periplasm)
   ATP [cytosol] + H2O [cytosol] + Glycerol 2-phosphate [periplasm] → ADP [cytosol] + Glycerol 2-phosphate [cytosol] + H+ [cytosol] + Phosphate [cytosol]

71. Glycerol transport via channel (periplasm)
   Glycerol [cytosol] ⇌ Glycerol [periplasm]
   Genes: none (spontaneous)

72. Glycine transport in via proton symport (periplasm)
   Glycine [periplasm] + H+ [periplasm] → Glycine [cytosol] + H+ [cytosol]

73. Glutathione export via ABC system (cytoplasm to periplasm)
   ATP [cytosol] + Reduced glutathione [cytosol] + H2O [cytosol] → ADP [cytosol] + H+ [cytosol] + Phosphate [cytosol] + Reduced glutathione [periplasm]
   Genes: WP_089797355.1 or (WP_089792005.1 and WP_089792664.1)

74. H2O transport via diffusion (periplasm)
   H2O [periplasm] ⇌ H2O [cytosol]
   Genes: none (spontaneous)

75. H2s transport (periplasm)
   Hydrogen sulfide [cytosol] → Hydrogen sulfide [periplasm]
   Genes: none (spontaneous)

76. Hexanoate transport via proton symport, reversible (periplasm)
   H+ [periplasm] + Hexanoate (n-C6:0) [periplasm] ⇌ H+ [cytosol] + Hexanoate (n-C6:0) [cytosol]
   Genes: WP_089796451.1

77. L-homoserineserine efflux via proton symport
   L-Homoserine [cytosol] + H+ [periplasm] → H+ [cytosol] + L-Homoserine [periplasm]
   Genes: WP_089795458.1

78. L-idonate transport via proton symport, reversible (periplasm), EC 3.6.3
   H+ [periplasm] + L-Idonate [periplasm] ⇌ H+ [cytosol] + L-Idonate [cytosol]

79. Indole transport via proton symport, irreversible (periplasm)
   H+ [cytosol] + Indole [cytosol] → H+ [periplasm] + Indole [periplasm]
   Genes: WP_089792879.1 or (WP_089792877.1 and WP_089792879.1) or (WP_089792877.1 and WP_089792879.1 and WP_089792881.1)

80. KDO(2)-lipid IV A transport via ABC system (periplasm)
   ATP [cytosol] + H2O [cytosol] + KDO(2)-lipid IV(A) [cytosol] → ADP [cytosol] + H+ [cytosol] + Phosphate [cytosol] + KDO(2)-lipid IV(A) [periplasm]
   Genes: WP_089795955.1

81. L-alanyl-L-glutamate transport in via proton symport (periplasm)
   L-alanine-L-glutamate [periplasm] + H+ [periplasm] → L-alanine-L-glutamate [cytosol] + H+ [cytosol]

82. L-lactate reversible transport via proton symport (periplasm)
   H+ [periplasm] + L-Lactate [periplasm] ⇌ H+ [cytosol] + L-Lactate [cytosol]

83. D-Malate transport via proton symport (2 H) (periplasm)
   2 H+ [periplasm] + D-Malate [periplasm] → 2 H+ [cytosol] + D-Malate [cytosol]

84. Methanol reversible transport via diffusion (periplasm)
   Methanol [periplasm] ⇌ Methanol [cytosol]
   Genes: none (spontaneous)

85. L-methionine transport via ABC system (periplasm)
   ATP [cytosol] + H2O [cytosol] + L-Methionine [periplasm] → ADP [cytosol] + H+ [cytosol] + L-Methionine [cytosol] + Phosphate [cytosol]
   Genes: (WP_089792113.1 and WP_089792115.1) or (WP_089792113.1 and WP_089792115.1 and WP_089792117.1)

86. Nicotinic acid transport via proton symport  periplasm
   H+ [periplasm] + Nicotinate [periplasm] → H+ [cytosol] + Nicotinate [cytosol]

87. NMN permease (periplasm)
   NMN [periplasm] → NMN [cytosol]

88. Nitrate transport in via proton symport (periplasm)
   H+ [periplasm] + Nitrate [periplasm] → H+ [cytosol] + Nitrate [cytosol]
   Genes: WP_089793953.1

89. Ornithine transport via ABC system (periplasm), EC 3.6.3.21
   ATP [cytosol] + H2O [cytosol] + Ornithine [periplasm] → ADP [cytosol] + H+ [cytosol] + Ornithine [cytosol] + Phosphate [cytosol]
   Genes: WP_089796132.1 and WP_089796134.1 and WP_089796136.1 and WP_089796139.1

90. Oxalate:Formate antiporter (periplasm)
   Formate [cytosol] + Oxalate [periplasm] ⇌ Oxalate [cytosol] + Formate [periplasm]

91. Phosphatidate transport via ABC system (n-C12:0, periplasm)
   ATP [cytosol] + H2O [cytosol] + 1,2-didodecanoyl-sn-glycerol 3-phosphate [cytosol] → ADP [cytosol] + H+ [cytosol] + Phosphate [cytosol] + 1,2-didodecanoyl-sn-glycerol 3-phosphate [periplasm]
   Genes: WP_089795955.1

92. Phosphatidate transport via ABC system (n-C14:0, periplasm)
   ATP [cytosol] + H2O [cytosol] + 1,2-ditetradecanoyl-sn-glycerol 3-phosphate [cytosol] → ADP [cytosol] + H+ [cytosol] + Phosphate [cytosol] + 1,2-ditetradecanoyl-sn-glycerol 3-phosphate [periplasm]
   Genes: WP_089795955.1

93. Phosphatidate transport via ABC system (n-C14:1, periplasm)
   ATP [cytosol] + H2O [cytosol] + 1,2-ditetradec-7-enoyl-sn-glycerol 3-phosphate [cytosol] → ADP [cytosol] + H+ [cytosol] + Phosphate [cytosol] + 1,2-ditetradec-7-enoyl-sn-glycerol 3-phosphate [periplasm]
   Genes: WP_089795955.1

94. Phosphatidate transport via ABC system (n-C16:0, periplasm)
   ATP [cytosol] + H2O [cytosol] + 1,2-dihexadecanoyl-sn-glycerol 3-phosphate [cytosol] → ADP [cytosol] + H+ [cytosol] + Phosphate [cytosol] + 1,2-dihexadecanoyl-sn-glycerol 3-phosphate [periplasm]
   Genes: WP_089795955.1

95. Phosphatidate transport via ABC system (n-C16:1, periplasm)
   ATP [cytosol] + H2O [cytosol] + 1,2-dihexadec-9-enoyl-sn-glycerol 3-phosphate [cytosol] → ADP [cytosol] + H+ [cytosol] + Phosphate [cytosol] + 1,2-dihexadec-9-enoyl-sn-glycerol 3-phosphate [periplasm]
   Genes: WP_089795955.1

96. Phosphatidate transport via ABC system (n-C18:0, periplasm)
   ATP [cytosol] + H2O [cytosol] + 1,2-dioctadecanoyl-sn-glycerol 3-phosphate [cytosol] → ADP [cytosol] + H+ [cytosol] + Phosphate [cytosol] + 1,2-dioctadecanoyl-sn-glycerol 3-phosphate [periplasm]
   Genes: WP_089795955.1

97. Phosphatidate transport via ABC system (n-C18:1, periplasm)
   ATP [cytosol] + H2O [cytosol] + 1,2-dioctadec-11-enoyl-sn-glycerol 3-phosphate [cytosol] → ADP [cytosol] + H+ [cytosol] + Phosphate [cytosol] + 1,2-dioctadec-11-enoyl-sn-glycerol 3-phosphate [periplasm]
   Genes: WP_089795955.1

98. Phenylacetic acid transport via sodium symport MSF
   Sodium [periplasm] + Phenylacetic acid [periplasm] ⇌ Sodium [cytosol] + Phenylacetic acid [cytosol]

99. Phosphatidylethanolamine transport via ABC system (n-C12:0, periplasm)
   ATP [cytosol] + H2O [cytosol] + Phosphatidylethanolamine (didodecanoyl, n-C12:0) [cytosol] → ADP [cytosol] + H+ [cytosol] + Phosphate [cytosol] + Phosphatidylethanolamine (didodecanoyl, n-C12:0) [periplasm]
   Genes: WP_089795955.1 or WP_089797039.1

100. Phosphatidylethanolamine transport via ABC system (n-C14:0, periplasm)
   ATP [cytosol] + H2O [cytosol] + Phosphatidylethanolamine (ditetradecanoyl, n-C14:0) [cytosol] → ADP [cytosol] + H+ [cytosol] + Phosphate [cytosol] + Phosphatidylethanolamine (ditetradecanoyl, n-C14:0) [periplasm]
   Genes: WP_089795955.1

101. Phosphatidylethanolamine transport via ABC system (n-C14:1, periplasm)
   ATP [cytosol] + H2O [cytosol] + Phosphatidylethanolamine (ditetradec-7-enoyl, n-C14:1) [cytosol] → ADP [cytosol] + H+ [cytosol] + Phosphate [cytosol] + Phosphatidylethanolamine (ditetradec-7-enoyl, n-C14:1) [periplasm]
   Genes: WP_089795955.1

102. Phosphatidylethanolamine transport via ABC system (n-C16:0, periplasm)
   ATP [cytosol] + H2O [cytosol] + Phosphatidylethanolamine (dihexadecanoyl, n-C16:0) [cytosol] → ADP [cytosol] + H+ [cytosol] + Phosphate [cytosol] + Phosphatidylethanolamine (dihexadecanoyl, n-C16:0) [periplasm]
   Genes: WP_089795955.1 or WP_089797039.1

103. Phosphatidylethanolamine transport via ABC system (n-C16:1, periplasm)
   ATP [cytosol] + H2O [cytosol] + Phosphatidylethanolamine (dihexadec-9enoyl, n-C16:1) [cytosol] → ADP [cytosol] + H+ [cytosol] + Phosphate [cytosol] + Phosphatidylethanolamine (dihexadec-9enoyl, n-C16:1) [periplasm]
   Genes: WP_089795955.1 or WP_089797039.1

104. Phosphatidylethanolamine transport via ABC system (n-C18:0, periplasm)
   ATP [cytosol] + H2O [cytosol] + Phosphatidylethanolamine (dioctadecanoyl, n-C18:0) [cytosol] → ADP [cytosol] + H+ [cytosol] + Phosphate [cytosol] + Phosphatidylethanolamine (dioctadecanoyl, n-C18:0) [periplasm]
   Genes: WP_089795955.1 or WP_089797039.1

105. Phosphatidylethanolamine transport via ABC system (n-C18:1, periplasm)
   ATP [cytosol] + H2O [cytosol] + Phosphatidylethanolamine (dioctadec-11-enoyl, n-C18:1) [cytosol] → ADP [cytosol] + H+ [cytosol] + Phosphate [cytosol] + Phosphatidylethanolamine (dioctadec-11-enoyl, n-C18:1) [periplasm]
   Genes: WP_089795955.1 or WP_089797039.1

106. Phosphatidylglycerol transport via ABC system (n-C12:0, periplasm)
   ATP [cytosol] + H2O [cytosol] + Phosphatidylglycerol (didodecanoyl, n-C12:0) [cytosol] → ADP [cytosol] + H+ [cytosol] + Phosphate [cytosol] + Phosphatidylglycerol (didodecanoyl, n-C12:0) [periplasm]
   Genes: WP_089795955.1

107. Phosphatidylglycerol transport via ABC system (n-C14:0, periplasm)
   ATP [cytosol] + H2O [cytosol] + Phosphatidylglycerol (ditetradecanoyl, n-C14:0) [cytosol] → ADP [cytosol] + H+ [cytosol] + Phosphate [cytosol] + Phosphatidylglycerol (ditetradecanoyl, n-C14:0) [periplasm]
   Genes: WP_089795955.1

108. Phosphatidylglycerol transport via ABC system (n-C14:1, periplasm)
   ATP [cytosol] + H2O [cytosol] + Phosphatidylglycerol (ditetradec-7-enoyl, n-C14:1) [cytosol] → ADP [cytosol] + H+ [cytosol] + Phosphate [cytosol] + Phosphatidylglycerol (ditetradec-7-enoyl, n-C14:1) [periplasm]
   Genes: WP_089795955.1

109. Phosphatidylglycerol transport via ABC system (n-C16:0, periplasm)
   ATP [cytosol] + H2O [cytosol] + Phosphatidylglycerol (dihexadecanoyl, n-C16:0) [cytosol] → ADP [cytosol] + H+ [cytosol] + Phosphate [cytosol] + Phosphatidylglycerol (dihexadecanoyl, n-C16:0) [periplasm]
   Genes: WP_089795955.1

110. Phosphatidylglycerol transport via ABC system (n-C16:1, periplasm)
   ATP [cytosol] + H2O [cytosol] + Phosphatidylglycerol (dihexadec-9-enoyl, n-C16:1) [cytosol] → ADP [cytosol] + H+ [cytosol] + Phosphate [cytosol] + Phosphatidylglycerol (dihexadec-9-enoyl, n-C16:1) [periplasm]
   Genes: WP_089795955.1

111. Phosphatidylglycerol transport via ABC system (n-C18:0, periplasm)
   ATP [cytosol] + H2O [cytosol] + Phosphatidylglycerol (dioctadecanoyl, n-C18:0) [cytosol] → ADP [cytosol] + H+ [cytosol] + Phosphate [cytosol] + Phosphatidylglycerol (dioctadecanoyl, n-C18:0) [periplasm]
   Genes: WP_089795955.1

112. Phosphatidylglycerol transport via ABC system (n-C18:1, periplasm)
   ATP [cytosol] + H2O [cytosol] + Phosphatidylglycerol (dioctadec-11-enoyl, n-C18:1) [cytosol] → ADP [cytosol] + H+ [cytosol] + Phosphate [cytosol] + Phosphatidylglycerol (dioctadec-11-enoyl, n-C18:1) [periplasm]
   Genes: WP_089795955.1

113. Phosphatidylglycerophosphate transport via ABC system (n-C12:0, periplasm)
   ATP [cytosol] + H2O [cytosol] + Phosphatidylglycerophosphate (didodecanoyl, n-C12:0) [cytosol] → ADP [cytosol] + H+ [cytosol] + Phosphate [cytosol] + Phosphatidylglycerophosphate (didodecanoyl, n-C12:0) [periplasm]
   Genes: WP_089795955.1 or WP_089797039.1

114. Phosphatidylglycerophosphate transport via ABC system (n-C14:0, periplasm)
   ATP [cytosol] + H2O [cytosol] + Phosphatidylglycerophosphate (ditetradecanoyl, n-C14:0) [cytosol] → ADP [cytosol] + H+ [cytosol] + Phosphate [cytosol] + Phosphatidylglycerophosphate (ditetradecanoyl, n-C14:0) [periplasm]
   Genes: WP_089795955.1

115. Phosphatidylglycerophosphate transport via ABC system (n-C14:1, periplasm)
   ATP [cytosol] + H2O [cytosol] + Phosphatidylglycerophosphate (ditetradec-7-enoyl, n-C14:1) [cytosol] → ADP [cytosol] + H+ [cytosol] + Phosphate [cytosol] + Phosphatidylglycerophosphate (ditetradec-7-enoyl, n-C14:1) [periplasm]
   Genes: WP_089795955.1

116. Phosphatidylglycerophosphate transport via ABC system (n-C16:0, periplasm)
   ATP [cytosol] + H2O [cytosol] + Phosphatidylglycerophosphate (dihexadecanoyl, n-C16:0) [cytosol] → ADP [cytosol] + H+ [cytosol] + Phosphate [cytosol] + Phosphatidylglycerophosphate (dihexadecanoyl, n-C16:0) [periplasm]
   Genes: WP_089795955.1 or WP_089797039.1

117. Phosphatidylglycerophosphate transport via ABC system (n-C16:1, periplasm)
   ATP [cytosol] + H2O [cytosol] + Phosphatidylglycerophosphate (dihexadec-9-enoyl, n-C16:1) [cytosol] → ADP [cytosol] + H+ [cytosol] + Phosphate [cytosol] + Phosphatidylglycerophosphate (dihexadec-9-enoyl, n-C16:1) [periplasm]
   Genes: WP_089795955.1 or WP_089797039.1

118. Phosphatidylglycerophosphate transport via ABC system (n-C18:0, periplasm)
   ATP [cytosol] + H2O [cytosol] + Phosphatidylglycerophosphate (dioctadecanoyl, n-C18:0) [cytosol] → ADP [cytosol] + H+ [cytosol] + Phosphate [cytosol] + Phosphatidylglycerophosphate (dioctadecanoyl, n-C18:0) [periplasm]
   Genes: WP_089795955.1 or WP_089797039.1

119. Phosphatidylglycerophosphate transport via ABC system (n-C18:1, periplasm)
   ATP [cytosol] + H2O [cytosol] + Phosphatidylglycerophosphate (dioctadec-11-enoyl, n-C18:1) [cytosol] → ADP [cytosol] + H+ [cytosol] + Phosphate [cytosol] + Phosphatidylglycerophosphate (dioctadec-11-enoyl, n-C18:1) [periplasm]
   Genes: WP_089795955.1 or WP_089797039.1

120. Pantothenate sodium symporter (periplasm)
   Sodium [periplasm] + (R)-Pantothenate [periplasm] → Sodium [cytosol] + (R)-Pantothenate [cytosol]
   Genes: WP_089795116.1

121. H+/Propionate symporter (periplasm)
   H+ [periplasm] + Propionate (n-C3:0) [periplasm] → H+ [cytosol] + Propionate (n-C3:0) [cytosol]
   Genes: WP_089796667.1

122. Na+/Propionate symporter (periplasm)
   Sodium [periplasm] + Propionate (n-C3:0) [periplasm] → Sodium [cytosol] + Propionate (n-C3:0) [cytosol]
   Genes: WP_089796667.1

123. L-proline transport via ABC system (periplasm)
   ATP [cytosol] + H2O [cytosol] + L-Proline [periplasm] → ADP [cytosol] + H+ [cytosol] + Phosphate [cytosol] + L-Proline [cytosol]
   Genes: (WP_089797383.1 and WP_089797385.1 and WP_089797387.1) or (WP_089797383.1 and WP_089797387.1 and WP_089797389.1)

124. L-Prolinylglycine (Pro-Gly) transport via ABC system (periplasm)
   ATP [cytosol] + H2O [cytosol] + L-Prolinylglycine [periplasm] → ADP [cytosol] + H+ [cytosol] + Phosphate [cytosol] + L-Prolinylglycine [cytosol]

125. Putrescine transport via ABC system (periplasm), EC 3.6.3.31
   ATP [cytosol] + H2O [cytosol] + Putrescine [periplasm] → ADP [cytosol] + H+ [cytosol] + Phosphate [cytosol] + Putrescine [cytosol]
   Genes: WP_089796829.1 or (WP_089795179.1 and WP_089795181.1 and WP_089795183.1 and WP_089795185.1)

126. Pyridoxamine import
   Pyridoxamine [periplasm] → Pyridoxamine [cytosol]

127. Pyridoxine import
   Pyridoxine [periplasm] → Pyridoxine [cytosol]

128. Pyruvate transport via sodium symport
   Sodium [periplasm] + Pyruvate [periplasm] → Sodium [cytosol] + Pyruvate [cytosol]
   Genes: WP_089796667.1

129. D-ribose transport via ABC system (periplasm), EC 3.6.3.17
   ATP [cytosol] + H2O [cytosol] + D-Ribose [periplasm] → ADP [cytosol] + H+ [cytosol] + Phosphate [cytosol] + D-Ribose [cytosol]
   Genes: WP_089796466.1

130. Salmochelin S4 transport via ABC system periplasm
   ATP [cytosol] + H2O [cytosol] + Salmochelin-S4 [cytosol] → ADP [cytosol] + H+ [cytosol] + Phosphate [cytosol] + Salmochelin-S4 [periplasm]
   Genes: WP_089797355.1

131. L-serine via sodium symport (periplasm)
   Sodium [periplasm] + L-Serine [periplasm] → Sodium [cytosol] + L-Serine [cytosol]
   Genes: WP_089797512.1

132. D Tagatose transport via PEPPyr PTS periplasm
   Phosphoenolpyruvate [cytosol] + D-Tagatose [periplasm] → Pyruvate [cytosol] + D-Tagatose-1-phosphate [cytosol]

133. D Tartrate facilitated transport periplasm
   D-tartrate [periplasm] ⇌ D-tartrate [cytosol]

134. Tartrate/succinate antiporter (periplasm)
   Succinate [cytosol] + L-tartrate [periplasm] ⇌ L-tartrate [cytosol] + Succinate [periplasm]
   Genes: WP_089792624.1

135. Taurine transport via ABC system (periplasm), EC 3.6.3.36
   ATP [cytosol] + H2O [cytosol] + Taurine [periplasm] → ADP [cytosol] + H+ [cytosol] + Phosphate [cytosol] + Taurine [cytosol]

136. Thiamine transport via ABC system (periplasm)
   ATP [cytosol] + H2O [cytosol] + Thiamin [periplasm] → ADP [cytosol] + H+ [cytosol] + Phosphate [cytosol] + Thiamin [cytosol]

137. Thymidine transport in via proton symport (periplasm)
   H+ [periplasm] + Thymidine [periplasm] ⇌ H+ [cytosol] + Thymidine [cytosol]

138. L-threonine  via sodium symport (periplasm)
   Sodium [periplasm] + L-Threonine [periplasm] → Sodium [cytosol] + L-Threonine [cytosol]
   Genes: WP_089797512.1

139. Vanillinproton symport transport
   H+ [periplasm] + Vanillin [periplasm] ⇌ H+ [cytosol] + Vanillin [cytosol]

140. L-arginine transport via ABC system (periplasm), EC 3.6.3.21
   ATP [cytosol] + H2O [cytosol] + L-Arginine [periplasm] → ADP [cytosol] + L-Arginine [cytosol] + H+ [cytosol] + Phosphate [cytosol]
   Genes: WP_089796132.1 and WP_089796134.1 and WP_089796136.1 and WP_089796139.1

141. L-arginine transport out via proton antiport (cytoplasm to periplasm)
   L-Arginine [cytosol] + H+ [periplasm] → H+ [cytosol] + L-Arginine [periplasm]
   Genes: WP_089794363.1

142. Arsenate reversible transport via symport (periplasm)
   H+ [periplasm] + Arsenate [periplasm] ⇌ Arsenate [cytosol] + H+ [cytosol]

143. Arsenate transporter via sodium antiport (periplasm)
   Arsenate [cytosol] + Sodium [periplasm] → Sodium [cytosol] + Arsenate [periplasm]
   Genes: WP_089792484.1

144. Chromate transport via ABC system (periplasm)
   ATP [cytosol] + H2O [cytosol] + Chromate [periplasm] → ADP [cytosol] + H+ [cytosol] + Phosphate [cytosol] + Chromate [cytosol]

145. Chromate transport out via proton antiport (cytoplasm to periplasm)
   H+ [periplasm] + Chromate [cytosol] → H+ [cytosol] + Chromate [periplasm]
   Genes: WP_089795511.1

146. L-cysteine export via ABC system (cytoplasm to periplasm), EC 3.6.3.21
   ATP [cytosol] + L-Cysteine [cytosol] + H2O [cytosol] → ADP [cytosol] + H+ [cytosol] + Phosphate [cytosol] + L-Cysteine [periplasm]
   Genes: WP_089792005.1 and WP_089792664.1

147. L-cysteine uptake via ABC system (periplasm), EC 3.6.3.21
   ATP [cytosol] + H2O [cytosol] + L-Cysteine [periplasm] → ADP [cytosol] + L-Cysteine [cytosol] + H+ [cytosol] + Phosphate [cytosol]
   Genes: WP_089796748.1 and WP_089796749.1 and WP_089796750.1

148. L-cysteine export via facilitated transport
   L-Cysteine [cytosol] → L-Cysteine [periplasm]
   Genes: WP_089795200.1 or WP_089796911.1

149. D-arabinose transport via proton symport (periplasm)
   H+ [periplasm] + D Arabinose [periplasm] → H+ [cytosol] + D Arabinose [cytosol]
   Genes: WP_089795344.1

150. D-arabinose transport via proton antiport (periplasm)
   H+ [periplasm] + D Arabinose [cytosol] → H+ [cytosol] + D Arabinose [periplasm]
   Genes: WP_089793361.1

151. L-lysine transport via ABC system (periplasm), EC 3.6.3.21
   ATP [cytosol] + H2O [cytosol] + L-Lysine [periplasm] → ADP [cytosol] + H+ [cytosol] + L-Lysine [cytosol] + Phosphate [cytosol]
   Genes: WP_089796132.1 and WP_089796134.1 and WP_089796136.1 and WP_089796139.1

152. L-lysine transport out via proton antiport (cytoplasm to periplasm)
   L-Lysine [cytosol] + H+ [periplasm] → H+ [cytosol] + L-Lysine [periplasm]
   Genes: WP_089794363.1 or WP_089794947.1

153. Spermidine transport via ABC system (periplasm), EC 3.6.3.31
   ATP [cytosol] + H2O [cytosol] + Spermidine [periplasm] → ADP [cytosol] + H+ [cytosol] + Phosphate [cytosol] + Spermidine [cytosol]
   Genes: WP_089795179.1 and WP_089795181.1 and WP_089795183.1 and WP_089795185.1

154. Spermidine transport out via proton antiport (periplasm)
   Spermidine [cytosol] + H+ [periplasm] → H+ [cytosol] + Spermidine [periplasm]
   Genes: WP_089796459.1

Genes: WP_089796667.1, WP_089796451.1, WP_089795200.1, WP_089796911.1, WP_089792108.1, WP_089796039.1, WP_089796132.1, WP_089796134.1, WP_089796136.1, WP_089796139.1, WP_089794363.1, WP_089792484.1, WP_089791986.1, WP_089797383.1, WP_089797385.1, WP_089797387.1, WP_089797389.1, WP_089796878.1, WP_089796879.1, WP_089796880.1, WP_089796881.1, WP_089796922.1, WP_089795236.1, WP_089795511.1, WP_089792375.1, WP_089792025.1, WP_089792005.1, WP_089792664.1, WP_089796748.1, WP_089796749.1, WP_089796750.1, WP_089795344.1, WP_089793361.1, WP_089796817.1, WP_089797355.1, WP_089792799.1, WP_089793723.1, WP_089793726.1, WP_089793860.1, WP_089795458.1, WP_089792879.1, WP_089792877.1, WP_089792881.1, WP_089795955.1, WP_089794947.1, WP_089792113.1, WP_089792115.1, WP_089792117.1, WP_089793953.1, WP_089797039.1, WP_089795116.1, WP_089796829.1, WP_089795179.1, WP_089795181.1, WP_089795183.1, WP_089795185.1, WP_089796466.1, WP_089797512.1, WP_089796459.1, WP_089792624.1